One subsystem of Gut microbiome atlas model msp_1359, a genome-scale metabolic model of unclassified Clostridiales 2 (metagenomic species pangenome msp_1359): 13 reactions.
The model file names no subsystems; reactions are grouped by the subsystem or pathway that their identifiers have in BiGG, VMH, KEGG or MetaCyc, so a group may be only a fragment of its pathway.

- H2O + NAD => AMP + Nicotinamide ribonucleotide in the cytosol. NAD+ phosphohydrolase (EC 3.6.1.22, 3.6.1.9), no gene assigned.
- H2O + Nicotinamide ribonucleotide => NH3 + Nicotinate ribonucleotide in the cytosol. Nicotinamide-D-ribonucleotide amidohydrolase (EC 3.5.1.42), no gene assigned.
- PPi + Nicotinate ribonucleotide <=> H+ + PRPP + Niacin in the cytosol. Nicotinate D-ribonucleotide:pyrophosphate phosphoribosyltransferase (EC 2.4.2.11), no gene assigned.
- Phosphate + Nicotinate D-ribonucleoside <=> Niacin + Ribose 1-phosphate in the cytosol. Nicotinate D-ribonucleoside:orthophosphate ribosyltransferase (EC 2.4.2.1), no gene assigned.
- Phosphate + N-Ribosylnicotinamide <=> Nicotinamide + Ribose 1-phosphate in the cytosol. N-Ribosylnicotinamide:orthophosphate ribosyltransferase (EC 2.4.2.1), no gene assigned.
- ATP + Nicotinate ribonucleotide <=> PPi + Deamido-NAD in the cytosol. ATP:nicotinamide-nucleotide adenylyltransferase (EC 2.7.7.1, 2.7.7.18), no gene assigned.
- H2O + ATP + L-Glutamine + Deamido-NAD => NAD + PPi + AMP + L-Glutamate in the cytosol. Deamido-NAD+:L-glutamine amido-ligase (AMP-forming) (EC 6.3.5.1), no gene assigned.
- H2O + Deamido-NAD => AMP + Nicotinate ribonucleotide in the cytosol. Deamino-NAD+ nucleotidohydrolase (EC 3.6.1.9, 3.6.1.22), no gene assigned.
- H2O + Nicotinate ribonucleotide => Phosphate + H+ + Nicotinate D-ribonucleoside in the cytosol. Nicotinate D-ribonucleotide phosphohydrolase (EC 3.1.3.5), no gene assigned.
- H2O + Nicotinamide ribonucleotide => Phosphate + H+ + N-Ribosylnicotinamide in the cytosol. Nicotinamide ribonucleotide phosphohydrolase (EC 3.1.3.5), no gene assigned.
- H2O + N-Ribosylnicotinamide => H+ + D-Ribose + Nicotinamide in the cytosol. N-Ribosylnicotinamide ribohydrolase (EC 3.2.2.1), no gene assigned.
- ATP + NAD => NADP + ADP in the cytosol. ATP:NAD+ 2'-phosphotransferase (EC 2.7.1.23), no gene assigned.
- 2,3-Dimethylmalate <=> H2O + Dimethylmaleic acid in the cytosol. 2,3-Dimethylmalate hydro-lyase (EC 4.2.1.85), no gene assigned.

Subsystem: Nicotinate and nicotinamide metabolism